# Protein biosynthesis > aminoacyl-tRNA synthetase activities > tryptophan-tRNA ligase

Organism: Medicago truncatula
Source: MapMan bin assignment (PLAZA 5.0)

Genes assigned to this bin (2):
- Medtr3g110360
- Medtr8g007305

Identifier: 17.2.20
Parent bin: Protein biosynthesis > aminoacyl-tRNA synthetase activities
